Regulon: Zosma200g00150 targets
Species: Zostera marina
Database: PlantRegMap
Method: promoter scan with the factor's binding motif, no further support

Genes with the motif in their promoter (839):
Zosma112g00100, Zosma95g00640, Zosma25g00170, Zosma345g00040, Zosma85g00160, Zosma74g01080, Zosma91g00570, Zosma106g00640, Zosma350g00060, Zosma133g00610, Zosma182g00420, Zosma60g00090, Zosma607g00020, Zosma292g00170, Zosma109g00240, Zosma29g00970, Zosma30g00480, Zosma178g00190, Zosma114g00690, Zosma68g00610, Zosma81g00750, Zosma5g02960, Zosma16g01570, Zosma19g01270, Zosma1g00240,
Zosma4g01240, Zosma156g00160, Zosma74g00870, Zosma99g00220, Zosma147g00060, Zosma35g00400, Zosma78g00860, Zosma26g01480, Zosma25g00480, Zosma10g01360, Zosma17g00210, Zosma119g00090, Zosma135g00140, Zosma224g00150, Zosma256g00070, Zosma33g00670, Zosma107g00220, Zosma13g00450, Zosma52g00440, Zosma1g02390, Zosma246g00160, Zosma146g00800, Zosma128g00230, Zosma36g00260, Zosma101g00850,
Zosma241g00440, Zosma1g02030, Zosma100g00220, Zosma14g01040, Zosma53g00270, Zosma91g00050, Zosma110g00200, Zosma72g00730, Zosma6g01490, Zosma114g00680, Zosma8g00750, Zosma6g00120, Zosma224g00040, Zosma307g00250, Zosma52g00800, Zosma6g01840, Zosma29g00880, Zosma98g00510, Zosma176g00340, Zosma239g00040, Zosma41g00940, Zosma125g00090, Zosma186g00060, Zosma19g01440, Zosma78g00730,
Zosma44g00810, Zosma142g00230, Zosma69g00450, Zosma8g01230, Zosma15g01050, Zosma21g00400, Zosma331g00030, Zosma161g00850, Zosma289g00260, Zosma7g00400, Zosma5g01970, Zosma19g01430, Zosma235g00080, Zosma122g00160, Zosma196g00440, Zosma25g00380, Zosma4g01060, Zosma178g00220, Zosma2800g00010, Zosma107g00810, Zosma643g00020, Zosma13g01270, Zosma71g00160, Zosma158g00290, Zosma597g00040,
Zosma118g00610, Zosma80g00050, Zosma160g00140, Zosma38g00820, Zosma88g00010, Zosma162g00620, Zosma65g00110, Zosma108g00020, Zosma4g00230, Zosma310g00090, Zosma132g00430, Zosma6g00270, Zosma607g00030, Zosma16g01820, Zosma95g00400, Zosma65g00300, Zosma100g00150, Zosma1g00750, Zosma59g00320, Zosma295g00040, Zosma107g00240, Zosma221g00220, Zosma31g00680, Zosma110g00020, Zosma54g00450,
Zosma20g00290, Zosma49g00080, Zosma86g00310, Zosma56g00520, Zosma330g00070, Zosma35g00060, Zosma215g00140, Zosma202g00550, Zosma87g00720, Zosma116g00350, Zosma235g00010, Zosma317g00340, Zosma77g00940, Zosma146g00600, Zosma105g00280, Zosma196g00130, Zosma25g01190, Zosma401g00150, Zosma74g00500, Zosma17g00070, Zosma49g00020, Zosma164g00100, Zosma67g00580, Zosma89g00790, Zosma564g00010,
Zosma85g01030, Zosma340g00150, Zosma41g00580, Zosma487g00100, Zosma22g01370, Zosma99g00570, Zosma189g00080, Zosma236g00040, Zosma37g00950, Zosma171g00100, Zosma103g00160, Zosma283g00220, Zosma28g01130, Zosma114g01110, Zosma1g01250, Zosma53g00840, Zosma27g00050, Zosma27g00430, Zosma9g00180, Zosma16g00100, Zosma11632g00010, Zosma175g00440, Zosma98g00070, Zosma36g00120, Zosma259g00260,
Zosma201g00230, Zosma37g01150, Zosma81g00090, Zosma389g00010, Zosma1g00120, Zosma175g00140, Zosma122g00310, Zosma5g02110, Zosma721g00050, Zosma1g00300, Zosma194g00080, Zosma85g01080, Zosma459g00020, Zosma65g00310, Zosma22g00900, Zosma103g00340, Zosma75g00680, Zosma29g00870, Zosma1g01830, Zosma93g00630, Zosma25g00300, Zosma106g00070, Zosma85g00800, Zosma28g00160, Zosma234g00210,
Zosma136g00280, Zosma25g00060, Zosma229g00040, Zosma199g00350, Zosma11g00500, Zosma27g01420, Zosma482g00010, Zosma273g00050, Zosma125g00060, Zosma29g00330, Zosma203g00110, Zosma8g01410, Zosma165g00430, Zosma207g00260, Zosma30g00460, Zosma14g01070, Zosma5g00360, Zosma105g00490, Zosma140g00040, Zosma10g00910, Zosma294g00170, Zosma248g00480, Zosma258g00230, Zosma25g00690, Zosma613g00010,
Zosma67g00370, Zosma264g00130, Zosma16g01410, Zosma19g00640, Zosma12g00200, Zosma146g00630, Zosma55g00070, Zosma142g00030, Zosma112g00070, Zosma81g00620, Zosma85g00940, Zosma239g00100, Zosma12g00510, Zosma29g00490, Zosma48g00270, Zosma345g00160, Zosma72g00800, Zosma125g00330, Zosma607g00050, Zosma27g01100, Zosma75g00280, Zosma26g00040, Zosma113g00360, Zosma156g00060, Zosma207g00100,
Zosma33g00220, Zosma146g00810, Zosma30g00810, Zosma94g00450, Zosma91g00170, Zosma38g00110, Zosma82g00800, Zosma145g00270, Zosma19g01450, Zosma1g03740, Zosma22g01060, Zosma23g01160, Zosma4g01490, Zosma271g00200, Zosma249g00100, Zosma467g00010, Zosma42g00330, Zosma35g00670, Zosma135g00180, Zosma294g00030, Zosma44g00320, Zosma98g00520, Zosma75g00050, Zosma133g00370, Zosma141g00210,
Zosma21g01180, Zosma92g00730, Zosma1g03130, Zosma53g00700, Zosma194g00040, Zosma84g00470, Zosma17g01020, Zosma18g00710, Zosma82g00890, Zosma140g00240, Zosma467g00050, Zosma5g01940, Zosma221g00230, Zosma398g00050, Zosma95g00440, Zosma28g00550, Zosma227g00030, Zosma25g01500, Zosma101g00690, Zosma72g00280, Zosma632g00030, Zosma107g00860, Zosma22g00380, Zosma53g00790, Zosma24g00240,
Zosma26g01350, Zosma68g00460, Zosma53g00170, Zosma371g00050, Zosma172g00210, Zosma92g00550, Zosma317g00080, Zosma201g00280, Zosma105g00300, Zosma4g01150, Zosma486g00180, Zosma146g00190, Zosma336g00050, Zosma13g00020, Zosma11g01070, Zosma415g00010, Zosma52g00860, Zosma24g01490, Zosma351g00120, Zosma42g00250, Zosma6g00510, Zosma268g00010, Zosma340g00160, Zosma216g00300, Zosma153g00330,
Zosma52g00720, Zosma202g00430, Zosma35g00260, Zosma76g00690, Zosma3g01340, Zosma170g00380, Zosma1430g00010, Zosma192g00280, Zosma446g00120, Zosma53g00110, Zosma38g01260, Zosma294g00240, Zosma149g00270, Zosma161g00060, Zosma109g00330, Zosma356g00040, Zosma323g00210, Zosma61g00280, Zosma111g00430, Zosma237g00090, Zosma288g00270, Zosma180g00110, Zosma495g00090, Zosma151g00040, Zosma26g00100,
Zosma199g00210, Zosma209g00140, Zosma14g01740, Zosma148g00220, Zosma38g00640, Zosma11g00430, Zosma136g00140, Zosma269g00050, Zosma31g00670, Zosma60g00380, Zosma2g00390, Zosma259g00080, Zosma170g00300, Zosma107g00830, Zosma23g01260, Zosma226g00070, Zosma39g00580, Zosma13g00660, Zosma64g00360, Zosma103g00520, Zosma99g00710, Zosma6g01910, Zosma30g00380, Zosma3g00560, Zosma96g00350,
Zosma84g00620, Zosma6g02170, Zosma76g00540, Zosma217g00260, Zosma287g00060, Zosma13g00830, Zosma231g00020, Zosma89g00610, Zosma217g00150, Zosma34g01220, Zosma8g00760, Zosma330g00060, Zosma17g01010, Zosma78g00870, Zosma87g00240, Zosma199g00270, Zosma15g00030, Zosma201g00170, Zosma77g01000, Zosma389g00180, Zosma3g02110, Zosma200g00050, Zosma607g00040, Zosma331g00020, Zosma100g00010,
Zosma116g00900, Zosma521g00010, Zosma45g00160, Zosma44g01500, Zosma345g00030, Zosma15g01090, Zosma86g00430, Zosma136g00270, Zosma79g00570, Zosma10g00930, Zosma345g00180, Zosma170g00560, Zosma13g00540, Zosma2g03490, Zosma40g00520, Zosma56g00260, Zosma79g00310, Zosma25g01420, Zosma113g00460, Zosma101g00560, Zosma91g00660, Zosma28g00930, Zosma29g00350, Zosma223g00480, Zosma113g00550,
Zosma35g00440, Zosma6g01160, Zosma44g00030, Zosma99g00190, Zosma241g00170, Zosma170g00500, Zosma85g00120, Zosma393g00010, Zosma52g00740, Zosma24g00160, Zosma85g00620, Zosma21g00470, Zosma135g00210, Zosma219g00080, Zosma161g00370, Zosma178g00070, Zosma192g00150, Zosma430g00010, Zosma59g00600, Zosma18g01130, Zosma124g00120, Zosma70g00380, Zosma117g00740, Zosma177g00320, Zosma19g01340,
Zosma426g00030, Zosma752g00010, Zosma30g00470, Zosma267g00350, Zosma58g00430, Zosma89g00950, Zosma75g00060, Zosma81g01250, Zosma154g00420, Zosma291g00070, Zosma210g00080, Zosma11g00750, Zosma5g02550, Zosma58g00420, Zosma38g00880, Zosma13g00320, Zosma860g00020, Zosma18g01310, Zosma346g00050, Zosma61g00270, Zosma102g00110, Zosma189g00290, Zosma92g00640, Zosma253g00150, Zosma10g00170,
Zosma42g00440, Zosma126g00020, Zosma136g00330, Zosma182g00060, Zosma265g00220, Zosma1g00960, Zosma5g02140, Zosma201g00200, Zosma34g01210, Zosma85g00610, Zosma39g00220, Zosma192g00490, Zosma53g00180, Zosma79g00350, Zosma288g00300, Zosma256g00190, Zosma65g01060, Zosma135g00310, Zosma32g00420, Zosma59g00330, Zosma2g03500, Zosma24g00120, Zosma87g00740, Zosma189g00240, Zosma47g00380,
Zosma62g00270, Zosma64g00170, Zosma8g01560, Zosma182g00120, Zosma35g00020, Zosma55g00260, Zosma36g00230, Zosma126g00130, Zosma83g00140, Zosma66g00510, Zosma185g00580, Zosma10g00450, Zosma15g00070, Zosma22g01360, Zosma8g01820, Zosma13g01030, Zosma105g00530, Zosma89g00340, Zosma189g00050, Zosma5g00770, Zosma106g00180, Zosma38g00090, Zosma84g00280, Zosma72g00640, Zosma33g01040,
Zosma208g00140, Zosma4g02040, Zosma165g00420, Zosma63g00570, Zosma68g00510, Zosma99g00580, Zosma53g00510, Zosma1g03670, Zosma10g00600, Zosma224g00230, Zosma56g00750, Zosma388g00110, Zosma103g00460, Zosma343g00020, Zosma29g00670, Zosma215g00430, Zosma98g00200, Zosma30g00170, Zosma99g00230, Zosma401g00180, Zosma10g01030, Zosma6g01340, Zosma34g00400, Zosma225g00050, Zosma169g00060,
Zosma49g00320, Zosma3266g00010, Zosma41g01410, Zosma11g00300, Zosma82g00220, Zosma313g00260, Zosma17g00700, Zosma77g00480, Zosma172g00380, Zosma161g00020, Zosma98g00280, Zosma5g02920, Zosma6g00790, Zosma124g00360, Zosma21g00210, Zosma15g01390, Zosma4g01350, Zosma222g00160, Zosma101g00800, Zosma18g00910, Zosma462g00080, Zosma116g00080, Zosma41g00850, Zosma5g01120, Zosma266g00040,
Zosma48g00120, Zosma169g00130, Zosma29g00940, Zosma10g00160, Zosma39g00410, Zosma17g00450, Zosma222g00320, Zosma53g01050, Zosma9g00120, Zosma12g00640, Zosma85g00510, Zosma178g00170, Zosma54g00410, Zosma73g00270, Zosma87g00380, Zosma10g00510, Zosma60g00080, Zosma44g00720, Zosma165g00100, Zosma89g00990, Zosma154g00240, Zosma216g00330, Zosma99g00690, Zosma16g01230, Zosma515g00030,
Zosma118g00240, Zosma4g01420, Zosma462g00050, Zosma14g00030, Zosma53g00500, Zosma85g00480, Zosma490g00010, Zosma198g00210, Zosma67g00660, Zosma38g01270, Zosma54g00910, Zosma243g00010, Zosma207g00070, Zosma2g02550, Zosma56g01130, Zosma109g00230, Zosma86g00420, Zosma105g00090, Zosma38g00650, Zosma91g00810, Zosma10g01560, Zosma25g01460, Zosma205g00370, Zosma1g03310, Zosma186g00280,
Zosma27g00310, Zosma121g00570, Zosma129g00100, Zosma76g00960, Zosma121g00520, Zosma168g00180, Zosma52g00410, Zosma70g00510, Zosma10g00360, Zosma84g00460, Zosma45g00010, Zosma180g00320, Zosma23g01380, Zosma20g00820, Zosma79g00580, Zosma35g00620, Zosma16g01270, Zosma65g00740, Zosma73g00050, Zosma205g00360, Zosma199g00370, Zosma54g00530, Zosma338g00210, Zosma23g01060, Zosma17g01030,
Zosma379g00080, Zosma248g00490, Zosma307g00100, Zosma361g00090, Zosma586g00020, Zosma310g00170, Zosma96g00320, Zosma51g00200, Zosma342g00080, Zosma23g00290, Zosma169g00150, Zosma41g00930, Zosma55g00620, Zosma2g02370, Zosma197g00210, Zosma208g00380, Zosma321g00050, Zosma122g00320, Zosma28g00920, Zosma1g00110, Zosma39g00120, Zosma70g00090, Zosma327g00090, Zosma55g00770, Zosma288g00050,
Zosma106g00050, Zosma1g00910, Zosma185g00460, Zosma143g00170, Zosma165g00340, Zosma81g00870, Zosma63g00030, Zosma56g00230, Zosma106g00190, Zosma43g00520, Zosma44g01490, Zosma82g00430, Zosma77g00900, Zosma101g00570, Zosma3g01970, Zosma144g00110, Zosma138g00040, Zosma2g02880, Zosma2672g00010, Zosma106g00060, Zosma44g00020, Zosma137g00390, Zosma228g00180, Zosma58g00040, Zosma91g00510,
Zosma53g00690, Zosma1g00450, Zosma33g01220, Zosma1224g00020, Zosma59g00180, Zosma225g00090, Zosma96g00450, Zosma141g00110, Zosma4419g00010, Zosma136g00320, Zosma2521g00010, Zosma101g00390, Zosma27g01430, Zosma21g00490, Zosma607g00090, Zosma340g00030, Zosma66g00690, Zosma68g00540, Zosma179g00140, Zosma32g00410, Zosma63g00550, Zosma4g02050, Zosma8g01810, Zosma2g03480, Zosma78g00890,
Zosma114g00810, Zosma450g00080, Zosma85g00580, Zosma105g00750, Zosma76g01080, Zosma7g00330, Zosma41g01420, Zosma261g00180, Zosma50g00190, Zosma17g01160, Zosma374g00020, Zosma2g01640, Zosma96g00530, Zosma261g00110, Zosma3972g00010, Zosma25g00600, Zosma112g00050, Zosma12g00010, Zosma202g00080, Zosma122g00380, Zosma85g01200, Zosma1g02400, Zosma13g00840, Zosma68g00150, Zosma277g00080,
Zosma408g00090, Zosma95g00120, Zosma168g00020, Zosma133g00320, Zosma133g00690, Zosma125g00120, Zosma120g00560, Zosma17g00550, Zosma303g00070, Zosma562g00020, Zosma32g00550, Zosma20g01150, Zosma223g00430, Zosma1110g00010, Zosma43g00960, Zosma29g01650, Zosma44g00010, Zosma125g00380, Zosma119g00020, Zosma89g00960, Zosma128g00350, Zosma114g00310, Zosma6g00470, Zosma95g00160, Zosma23g00310,
Zosma248g00270, Zosma20g00310, Zosma24g01510, Zosma137g00480, Zosma469g00030, Zosma383g00100, Zosma52g00850, Zosma60g00160, Zosma120g00030, Zosma97g00370, Zosma82g00210, Zosma25g00430, Zosma54g00670, Zosma393g00020, Zosma637g00010, Zosma78g00920, Zosma5g02130, Zosma76g00710, Zosma120g00210, Zosma14g00270, Zosma161g00090, Zosma389g00030, Zosma178g00240, Zosma68g00450, Zosma375g00240,
Zosma376g00040, Zosma112g00280, Zosma43g00170, Zosma54g00460, Zosma20g00520, Zosma37g00660, Zosma264g00330, Zosma47g00210, Zosma4g00200, Zosma114g00300, Zosma63g00640, Zosma123g00010, Zosma238g00150, Zosma225g00220, Zosma157g00070, Zosma161g00710, Zosma266g00030, Zosma1g01320, Zosma11g01110, Zosma124g00330, Zosma37g00940, Zosma11g00790, Zosma193g00110, Zosma12g00630, Zosma86g00270,
Zosma68g00860, Zosma156g00010, Zosma238g00160, Zosma52g00840, Zosma74g01090, Zosma64g00120, Zosma15g00830, Zosma246g00250, Zosma20g00280, Zosma5g01750, Zosma52g00470, Zosma188g00210, Zosma1g03330, Zosma53g00050
